Oxidative phosphorylation - Rhodocaloribacter litoris
KEGG pathway rlo00190
Organism: Rhodocaloribacter litoris (Prokaryotes > Bacteria > Rhodothermota > Rhodocaloribacter)
The steps and any description are KEGG's general ones. This genome's genes are matched to them by orthology.
Only part of this genome's gene assignments is listed here.
Class: Metabolism > Energy metabolism

[Reactions]
  Succinate + Quinone => Fumarate + Hydroquinone. Quinone + Succinate <=> Hydroquinone + Fumarate (R02164, EC 1.3.5.1). Catalysed by succinate dehydrogenase flavoprotein subunit: GQ464_014050; succinate dehydrogenase iron-sulfur subunit: GQ464_014055; succinate dehydrogenase flavoprotein subunit: frdA (GQ464_014040); succinate dehydrogenase iron-sulfur subunit: GQ464_014035; succinate dehydrogenase subunit C: GQ464_014030; succinate dehydrogenase subunit D: GQ464_014025.
  Ubiquinone + NADH + H+ => Ubiquinol + NAD+. Ubiquinone + NADH + H+ + 4 H+ <=> Ubiquinol + NAD+ + 4 H+ (R11945, EC 7.1.1.2). Catalysed by NADH-quinone oxidoreductase subunit A: GQ464_001295; NADH-quinone oxidoreductase subunit B: nuoB (GQ464_001290); NADH-quinone oxidoreductase subunit C: GQ464_001285; NADH-quinone oxidoreductase subunit D: GQ464_001280; NADH-quinone oxidoreductase subunit E: GQ464_001275; NADH-quinone oxidoreductase subunit F: nuoF (GQ464_001260); NADH-quinone oxidoreductase subunit G: GQ464_001250; NADH-quinone oxidoreductase subunit H: nuoH (GQ464_014350); NADH-quinone oxidoreductase subunit I: GQ464_008795; NADH-quinone oxidoreductase subunit J: GQ464_016515; NADH-quinone oxidoreductase subunit K: nuoK (GQ464_016520); NADH-quinone oxidoreductase subunit L: nuoL (GQ464_016525); NADH-quinone oxidoreductase subunit M: GQ464_016530; NADH-quinone oxidoreductase subunit N: GQ464_016545.

[Other genes on the map]
  GQ464_009740: cytochrome ubiquinol oxidase subunit I [K00425; EC 7.1.1.7]
  GQ464_009745: cytochrome d ubiquinol oxidase subunit II [K00426; EC 7.1.1.7]
  ppk1 (GQ464_010605): polyphosphate kinase 1 [K00937; EC 2.7.4.1]
  ppk1 (GQ464_016705): polyphosphate kinase 1 [K00937; EC 2.7.4.1]
  GQ464_014475: inorganic diphosphatase [K01507; EC 3.6.1.1]
  atpB (GQ464_011020): F-type H+-transporting ATPase subunit a [K02108]
  atpF (GQ464_011010): F-type H+-transporting ATPase subunit b [K02109]
  atpE (GQ464_011015): F-type H+-transporting ATPase subunit c [K02110]
  atpA (GQ464_011000): F0F1 ATP synthase subunit alpha [K02111; EC 7.1.2.2, 7.2.2.1]
  atpD (GQ464_014075): F0F1 ATP synthase subunit beta [K02112; EC 7.1.2.2, 7.2.2.1]
  atpH (GQ464_011005): F-type H+-transporting ATPase subunit delta [K02113]
  atpG (GQ464_010995): F-type H+-transporting ATPase subunit gamma [K02115]
  cyoE (GQ464_015995): heme o synthase [K02257; EC 2.5.1.141]
  GQ464_016000: COX15/CtaA family protein [K02259; EC 1.17.99.9]
  GQ464_003085: cbb3-type cytochrome c oxidase subunit I [K02274; EC 7.1.1.9]
  ctaD (GQ464_003135): cytochrome c oxidase subunit I [K02274; EC 7.1.1.9]
  GQ464_012625: cbb3-type cytochrome c oxidase subunit I [K02274; EC 7.1.1.9]
  GQ464_003110: cytochrome c oxidase subunit II [K02275; EC 7.1.1.9]
  coxB (GQ464_003140): cytochrome c oxidase subunit II [K02275; EC 7.1.1.9]
  GQ464_012630: cytochrome c oxidase subunit II [K02275; EC 7.1.1.9]
  GQ464_003090: cytochrome c oxidase subunit 3 [K02276; EC 7.1.1.9]
  GQ464_003130: cytochrome c oxidase subunit 3 family protein [K02276; EC 7.1.1.9]
  GQ464_008150: NAD(P)/FAD-dependent oxidoreductase [K03885; EC 1.6.5.9]

[Modules complete in this genome]
  Fumarate reductase, prokaryotes (M00150)
  NADH:quinone oxidoreductase, prokaryotes (M00144)
  Cytochrome c oxidase, prokaryotes (M00155)
  F-type ATPase, prokaryotes and chloroplasts (M00157)
